Pathway: Arginine and proline metabolism - Cyanobacterium sp. HL-69
KEGG pathway cyl00330
Organism: Cyanobacterium sp. HL-69 (Prokaryotes > Bacteria > Cyanobacteriota > Cyanobacterium)
Genes are placed on KEGG's reference pathway by orthology. The organism may not use every step.
Class: Metabolism > Amino acid metabolism

Proline biosynthesis, glutamate => proline (module M00015, complete in this genome):
1) L-Glutamate => L-Glutamyl 5-phosphate. ATP + L-Glutamate <=> ADP + L-Glutamyl 5-phosphate (R00239, EC 2.7.2.11). Catalysed by glutamate 5-kinase: proB (AA637_10055).
2) L-Glutamyl 5-phosphate => L-Glutamate 5-semialdehyde. L-Glutamate 5-semialdehyde + Orthophosphate + NADP+ <=> L-Glutamyl 5-phosphate + NADPH + H+ (R03313, EC 1.2.1.41). Catalysed by glutamate-5-semialdehyde dehydrogenase: proA (AA637_05480), proA-2 (AA637_06675).
3) L-Glutamate 5-semialdehyde <=> (S)-1-Pyrroline-5-carboxylate. L-Glutamate 5-semialdehyde <=> (S)-1-Pyrroline-5-carboxylate + H2O (R03314). Non-enzymatic.
4) (S)-1-Pyrroline-5-carboxylate <=> L-Proline. L-Proline + NADP+ <=> (S)-1-Pyrroline-5-carboxylate + NADPH + H+ (R01251, EC 1.5.1.2). Catalysed by pyrroline-5-carboxylate reductase: proC (AA637_02345).

Proline degradation, proline => glutamate (module M00970, complete in this genome):
1) L-Proline => (S)-1-Pyrroline-5-carboxylate. L-Proline + Quinone <=> (S)-1-Pyrroline-5-carboxylate + Hydroquinone (R01253, EC 1.5.5.2). Catalysed by RHH-type transcriptional regulator, proline utilization regulon repressor / proline dehydrogenase / delta 1-pyrroline-5-carboxylate dehydrogenase: putA (AA637_09505).
2) (S)-1-Pyrroline-5-carboxylate <=> L-Glutamate 5-semialdehyde. L-Glutamate 5-semialdehyde <=> (S)-1-Pyrroline-5-carboxylate + H2O (R03314). Non-enzymatic.
3) L-Glutamate 5-semialdehyde => L-Glutamate. L-Glutamate 5-semialdehyde + NADP+ + H2O <=> L-Glutamate + NADPH + H+ (R13148, EC 1.2.1.88). Catalysed by RHH-type transcriptional regulator, proline utilization regulon repressor / proline dehydrogenase / delta 1-pyrroline-5-carboxylate dehydrogenase: putA.

Polyamine biosynthesis, arginine => agmatine => putrescine => spermidine (module M00133, partly present):
1) L-Arginine => Agmatine. L-Arginine <=> Agmatine + CO2 (R00566, EC 4.1.1.19). Catalysed by arginine decarboxylase: speA (AA637_06390).
2) Agmatine => Putrescine. Reaction R01157. No gene is listed for this step.
3) New starting compound: S-Adenosyl-L-methionine => S-Adenosylmethioninamine. S-Adenosyl-L-methionine + H+ <=> S-Adenosylmethioninamine + CO2 (R00178, EC 4.1.1.50). Catalysed by S-adenosylmethionine decarboxylase: speD (AA637_10630).
4) S-Adenosylmethioninamine + Putrescine => Spermidine. S-Adenosylmethioninamine + Putrescine <=> 5'-Methylthioadenosine + Spermidine (R01920, EC 2.5.1.16). Catalysed by spermidine synthase: speE (AA637_10250).

Further reactions:
* N4-Acetylaminobutanal => 4-Acetamidobutanoate. N4-Acetylaminobutanal + NAD+ + H2O <=> 4-Acetamidobutanoate + NADH + H+ (R05050, EC 1.2.1.3). Catalysed by aldehyde dehydrogenase (NAD+): AA637_00960.
* (S)-1-Pyrroline-5-carboxylate <=> L-Proline. L-Proline + NAD+ <=> (S)-1-Pyrroline-5-carboxylate + NADH + H+ (R01248, EC 1.5.1.2). Catalysed by pyrroline-5-carboxylate reductase: proC.
* L-Arginine => L-Ornithine. L-Arginine + 2 H2O <=> L-Ornithine + CO2 + 2 Ammonia (R13308, EC 3.5.3.27). Catalysed by arginine dihydrolase / ornithine cyclodeaminase: AA637_06955.
* 4-Guanidinobutanamide => 4-Guanidinobutanoate. 4-Guanidinobutanamide + H2O <=> 4-Guanidinobutanoate + Ammonia (R03180, EC 3.5.1.4). Catalysed by amidase: amiE (AA637_07830).
* 4-Aminobutyraldehyde => 4-Aminobutanoate. 4-Aminobutyraldehyde + NADP+ + H2O <=> 4-Aminobutanoate + NADPH + H+ (R01986, EC 1.2.1.3). Catalysed by aldehyde dehydrogenase (NAD+): AA637_00960.
* 4-Aminobutyraldehyde => 4-Aminobutanoate. 4-Aminobutyraldehyde + NAD+ + H2O <=> 4-Aminobutanoate + NADH + H+ (R02549, EC 1.2.1.3). Catalysed by aldehyde dehydrogenase (NAD+): AA637_00960.
* N1-(3-Aminopropyl)agmatine => Urea + Spermidine. N1-(3-Aminopropyl)agmatine + H2O <=> Spermidine + Urea (R10347, EC 3.5.3.24). Catalysed by N1-aminopropylagmatine ureohydrolase: speB (AA637_00575).
* Creatinine <=> Creatine. Creatinine + H2O <=> Creatine (R01884, EC 3.5.2.10). Catalysed by creatinine amidohydrolase: AA637_06995, AA637_12055.
* Creatinine => N-Methylhydantoin. Creatinine + H2O <=> N-Methylhydantoin + Ammonia (R02922, EC 3.5.4.21). Catalysed by cytosine/creatinine deaminase: codA (AA637_07810).
* L-Glutamate 5-semialdehyde => L-Glutamate. L-Glutamate 5-semialdehyde + NAD+ + H2O <=> L-Glutamate + NADH + H+ (R00245, EC 1.2.1.88). Catalysed by RHH-type transcriptional regulator, proline utilization regulon repressor / proline dehydrogenase / delta 1-pyrroline-5-carboxylate dehydrogenase: putA.
* (S)-1-Pyrroline-5-carboxylate => L-Glutamate. (S)-1-Pyrroline-5-carboxylate + NAD+ + 2 H2O <=> L-Glutamate + NADH + H+ (R00707, EC 1.2.1.88). Catalysed by RHH-type transcriptional regulator, proline utilization regulon repressor / proline dehydrogenase / delta 1-pyrroline-5-carboxylate dehydrogenase: putA.
* L-1-Pyrroline-3-hydroxy-5-carboxylate => Hydroxyproline. Hydroxyproline + NAD+ <=> L-1-Pyrroline-3-hydroxy-5-carboxylate + NADH + H+ (R03291, EC 1.5.1.2). Catalysed by pyrroline-5-carboxylate reductase: proC.
* L-1-Pyrroline-3-hydroxy-5-carboxylate => Hydroxyproline. Hydroxyproline + NADP+ <=> L-1-Pyrroline-3-hydroxy-5-carboxylate + NADPH + H+ (R03293, EC 1.5.1.2). Catalysed by pyrroline-5-carboxylate reductase: proC.
* L-4-Hydroxyglutamate semialdehyde => L-erythro-4-Hydroxyglutamate. L-erythro-4-Hydroxyglutamate + NADH + H+ <=> L-4-Hydroxyglutamate semialdehyde + NAD+ + H2O (R05051, EC 1.2.1.88). Catalysed by RHH-type transcriptional regulator, proline utilization regulon repressor / proline dehydrogenase / delta 1-pyrroline-5-carboxylate dehydrogenase: putA.
* L-erythro-4-Hydroxyglutamate => (4R)-4-Hydroxy-2-oxoglutarate. L-erythro-4-Hydroxyglutamate + 2-Oxoglutarate <=> (4R)-4-Hydroxy-2-oxoglutarate + L-Glutamate (R05052, EC 2.6.1.1). Catalysed by aspartate aminotransferase: aspB (AA637_06515).
* L-1-Pyrroline-3-hydroxy-5-carboxylate => L-erythro-4-Hydroxyglutamate. L-1-Pyrroline-3-hydroxy-5-carboxylate + NAD+ + 2 H2O <=> L-erythro-4-Hydroxyglutamate + NADH + H+ (R04444, EC 1.2.1.88). Catalysed by RHH-type transcriptional regulator, proline utilization regulon repressor / proline dehydrogenase / delta 1-pyrroline-5-carboxylate dehydrogenase: putA.
* L-1-Pyrroline-3-hydroxy-5-carboxylate => L-erythro-4-Hydroxyglutamate. L-1-Pyrroline-3-hydroxy-5-carboxylate + NADP+ + 2 H2O <=> L-erythro-4-Hydroxyglutamate + NADPH + H+ (R04445, EC 1.2.1.88). Catalysed by RHH-type transcriptional regulator, proline utilization regulon repressor / proline dehydrogenase / delta 1-pyrroline-5-carboxylate dehydrogenase: putA.
* L-Ornithine <=> L-Proline. L-Ornithine <=> L-Proline + Ammonia (R00671, EC 4.3.1.12). Catalysed by arginine dihydrolase / ornithine cyclodeaminase: AA637_06955.

Modules complete in this genome:
* Proline biosynthesis, glutamate => proline (M00015)
* Proline degradation, proline => glutamate (M00970)
